# TGF-beta signaling pathway - Monodelphis domestica (gray short-tailed opossum)
KEGG pathway mdo04350
Organism: Monodelphis domestica (gray short-tailed opossum) (Eukaryotes > Animals > Mammals > Didelphimorphia)
Derived from the reference map by orthology, which does not show that the pathway is active here.
Class: Environmental Information Processing > Signal transduction

[Interactions and regulation (reference wiring, genes placed by orthology)]
- Fe3+ binds TF.
- GREM2/GREM1 inhibits BMP2 group (BMP2, BMP4, BMP5, BMP6, BMP7, BMP8A, GDF5, GDF6, GDF7, AMH).
- CHRD inhibits BMP2 group.
- NOG inhibits BMP2 group.
- THBS1 inhibits LTBP1.
- LTBP1 inhibits TGFB1/TGFB2/TGFB3.
- DCN inhibits TGFB1/TGFB2/TGFB3.
- FMOD inhibits TGFB1/TGFB2/TGFB3.
- FST inhibits INHBA/INHBB/INHBC.
- INHBA/INHBB/INHBC inhibits TGFB1/TGFB2/TGFB3.
- LEFTY2 inhibits TGFB1/TGFB2/TGFB3.

[Genes]
- CHRD (103100504): chordin [K04657]
- NOG (100011976): noggin [K04658]
- GREM2 (100020610): gremlin 2, DAN family BMP antagonist [K23318]
- GREM1 (100031599): gremlin 1, DAN family BMP antagonist [K23318]
- THBS1 (100031767): thrombospondin 1 [K16857]
- DCN (100011570): decorin [K04660]
- FMOD (100012571): fibromodulin [K08121]
- LEFTY2 (100025872): left-right determination factor 2 [K04668]
- FST (100016406): follistatin [K04661]
- BMP2 (100031674): bone morphogenetic protein 2 [K21283]
- BMP4 (100010652): bone morphogenetic protein 4 [K04662]
- BMP6 (100020435): bone morphogenetic protein 6 [K16620]
- INHBB (100010407): inhibin beta [K22687]
- TF (100015908): transferrin [K14736]
- BMP5 (100014774): bone morphogenetic protein 5 [K04663]
- BMP7 (100027751): bone morphogenetic protein 7 [K16621]
- BMP8A (100031977): bone morphogenetic protein 8B [K16622]
- GDF5 (100028734): growth differentiation factor 5 [K04664]
- GDF6 (100030130): growth differentiation factor 6 [K20012]
- GDF7 (100016948): growth differentiation factor 7 [K20013]
- AMH (100019515): anti-Mullerian hormone [K04665]
- TNF (100023069): tumor necrosis factor [K03156]
- THSD4 (100027078): thrombospondin type 1 domain containing 4 [K23377]
- FBN1 (100025769): fibrillin 1 [K06825]
- LTBP1 (100031586): latent transforming growth factor beta binding protein 1 [K19559]
- TGFB1 (100019183): transforming growth factor beta 1 [K13375]
- TGFB2 (100017548): transforming growth factor beta 2 [K13376]
- TGFB3 (100017937): transforming growth factor beta 3 [K13377]
- INHBA (100013637): inhibin beta [K04667]
- INHBC (100028025): inhibin beta [K22688]
